Organism: Cicer arietinum ICC4958
Source: Carietinum_icc4958Cyc enzyme list, placed on PMN pathways by enzyme name (computationally predicted pathway/genome database)

Reaction steps:
1. ADP [in] + phosphate [in] + 4 H+ [out] <=> ATP [in] + H2O [in] + 3 H+ [in] (EC 7.1.2.2; location: inner membrane (sensu Gram-negative Bacteria))
   enzyme: ATP synthase, encoded by Ca_24363, Ca_25922, Ca_07703, Ca_15591, Ca_02219, Ca_27489, Ca_28059, Ca_16412, Ca_29120, Ca_17317, Ca_20736, Ca_20737, Ca_17474, Ca_21211, Ca_10654, Ca_10655, Ca_21813, Ca_22522, Ca_12265, Ca_12542, Ca_18912

Genes (21): Ca_24363, Ca_25922, Ca_07703, Ca_15591, Ca_02219, Ca_27489, Ca_28059, Ca_16412, Ca_29120, Ca_17317, Ca_20736, Ca_20737, Ca_17474, Ca_21211, Ca_10654, Ca_10655, Ca_21813, Ca_22522, Ca_12265, Ca_12542, Ca_18912

This is the pathway ATP biosynthesis

Identifier: PWY-7980
Pathway class: Generation of Precursor Metabolites and Energy
Linked pathways: ATP -> adenosine deoxyribonucleotides de novo biosynthesis II; ADP -> adenosine ribonucleotides de novo biosynthesis
Evidence in the reference record: experimental
